Organism: Dehalococcoides mccartyi 195. Proteins placed by automatic annotation (unreviewed entries).

Member: phenylacetate--CoA ligase (EC 6.2.1.30). Genes: paaK (DET1015, Q3Z7R4)
  2-phenylacetate + ATP + CoA = phenylacetyl-CoA + AMP + diphosphate [RHEA:20956]

Pathway: phenylacetate degradation (aromatic compound metabolism) in Dehalococcoides mccartyi 195.
